Pyridoxal 5'-phosphate biosynthesis in Brachybacterium vulturis

Class: Cofactor biosynthesis. Proteins placed by automatic annotation (unreviewed entries).

Member: pyridoxal 5'-phosphate synthase (glutamine hydrolyzing) (EC 4.3.3.6). Genes: pdxS (CFK38_02630, A0A291GJL1)
  aldehydo-D-ribose 5-phosphate + D-glyceraldehyde 3-phosphate + L-glutamine = pyridoxal 5'-phosphate + L-glutamate + phosphate + 3 H2O + H(+) [RHEA:31507]
Member: pyridoxal 5'-phosphate synthase (glutamine hydrolyzing) (EC 4.3.3.6); glutaminase (EC 3.5.1.2). Genes: pdxT (CFK38_02635, A0A291GSS7)
  aldehydo-D-ribose 5-phosphate + D-glyceraldehyde 3-phosphate + L-glutamine = pyridoxal 5'-phosphate + L-glutamate + phosphate + 3 H2O + H(+) [RHEA:31507]
  L-glutamine + H2O = L-glutamate + NH4(+) [RHEA:15889]
